Organism: Xenopus tropicalis

Ligands in cell-cell communication lists:
tf (Serotransferrin): listed by ConnectomeDB2025; inferred from the human pair; PMID 12210842, 15056661, 6268632, 6270680

Receptor: tfrc